Pathway: Taurine and hypotaurine metabolism - Enterococcus avium
KEGG pathway eav00430
Organism: Enterococcus avium (Prokaryotes > Bacteria > Bacilli > Enterococcus)
The steps and any description are KEGG's general ones. This genome's genes are matched to them by orthology.
Class: Metabolism > Metabolism of other amino acids

Phosphate acetyltransferase-acetate kinase pathway, acetyl-CoA => acetate (module M00579, complete in this genome):
Step 1: Acetyl-CoA <=> Acetyl phosphate. Acetyl-CoA + Orthophosphate <=> CoA + Acetyl phosphate (R00230, EC 2.3.1.8). Catalysed by phosphate acetyltransferase: pta (EH197_12250); putative phosphotransacetylase: pduL (EH197_02965), pduL (EH197_15365).
Step 2: Acetyl phosphate <=> Acetate. ATP + Acetate <=> ADP + Acetyl phosphate (R00315, EC 2.7.2.1). Catalysed by acetate kinase: EH197_11635.

Further reactions:
L-Cysteate => Taurine. L-Cysteate <=> Taurine + CO2 (R01682, EC 4.1.1.15). Catalysed by glutamate decarboxylase: EH197_04065, EH197_09650, EH197_22695.
L-Alanine <=> Pyruvate. L-Alanine + NAD+ + H2O <=> Pyruvate + Ammonia + NADH + H+ (R00396, EC 1.4.1.1). Catalysed by alanine dehydrogenase: ald (EH197_01955), ald (EH197_07340), ald (EH197_15965).
3-Sulfino-L-alanine => Hypotaurine. 3-Sulfino-L-alanine <=> Hypotaurine + CO2 (R02466, EC 4.1.1.15). Catalysed by glutamate decarboxylase: EH197_04065, EH197_09650, EH197_22695.

Compounds on the reference map, across all species:
Pyruvate; Acetyl-CoA; L-Glutamate; 2-Oxoglutarate; Acetate; L-Alanine; Acetaldehyde; Sulfite; L-Cysteine; Acetyl phosphate; Taurine; L-Cysteate; Hypotaurine; Sulfoacetaldehyde; 3-Sulfino-L-alanine; Cysteamine; Taurocyamine; N-Phosphotaurocyamine; Taurocholate; 2-Hydroxyethanesulfonate; 5-L-Glutamyl-taurine; Aminoacetaldehyde; Sulfoacetate; Sulfoacetyl-CoA

Modules complete in this genome:
Phosphate acetyltransferase-acetate kinase pathway, acetyl-CoA => acetate (M00579)

Related pathways:
Cysteine and methionine metabolism; Cyanoamino acid metabolism; Glutathione metabolism; Pyruvate metabolism; Sulfur metabolism
